N-acetylglucosamine degradation I

Organism: Streptococcus pneumoniae Taiwan19F-14
Source: SPNE487213Cyc 17.0 (computationally predicted pathway/genome database)

Identifier: GLUAMCAT-PWY
Synonyms: glucosamine degradation; N-acetyl-glucosamine degradation
Pathway class: N-acetylglucosamine degradation
Part of: superpathway of N-acetylglucosamine, N-acetylmannosamine and N-acetylneuraminate degradation; N-acetylglucosamine degradation II
Evidence: computational

Reactions in order:
1. H2O + N-acetyl-D-glucosamine-6-phosphate => D-glucosamine 6-phosphate + acetate (EC 3.5.1.25; NAG6PDEACET-RXN)
   enzyme: N-acetylglucosamine-6-phosphate deacetylase, encoded by nagA (SPT_2051); located in cytoplasm
2. D-glucosamine 6-phosphate + H2O => H+ + ammonia + D-fructose 6-phosphate (EC 3.5.99.6; GLUCOSAMINE-6-P-DEAMIN-RXN)
   enzyme: glucosamine-6-phosphate deaminase, encoded by SPT_0859; located in cytoplasm

Genes (2): nagA, SPT_0859
